# Pyrimidine metabolism - Candidatus Kinetoplastidibacterium blastocrithidiae (ex Strigomonas culicis)
KEGG pathway kbl00240
Organism: Candidatus Kinetoplastidibacterium blastocrithidiae (ex Strigomonas culicis) (Prokaryotes > Bacteria > Betaproteobacteria > Kinetoplastidibacterium)
Projected from a reference pathway through KEGG orthologs, so not all of it need apply to this organism.
Class: Metabolism > Nucleotide metabolism

[Pyrimidine deoxyribonucleotide biosynthesis, UDP => dTTP (module M00938, complete in this genome)]
1) UDP => dUDP. dUDP + Thioredoxin disulfide + H2O <=> Thioredoxin + UDP (R02018, EC 1.17.4.1). Catalysed by ribonucleoside-diphosphate reductase alpha chain: nrdA (CKBE_00031); ribonucleoside-diphosphate reductase beta chain: CKBE_00032.
2) dUDP <=> dUTP. ATP + dUDP <=> ADP + dUTP (R02331, EC 2.7.4.6). Catalysed by nucleoside-diphosphate kinase: CKBE_00512.
3) dUTP => dUMP. dUTP + H2O <=> dUMP + Diphosphate (R02100, EC 3.6.1.23). Catalysed by dUTP diphosphatase: CKBE_00355.
4) dUMP => dTMP. dUMP + 5,10-Methylenetetrahydrofolate <=> Dihydrofolate + dTMP (R02101, EC 2.1.1.45). Catalysed by thymidylate synthase: CKBE_00255.
5) dTMP => dTDP. ATP + dTMP <=> ADP + dTDP (R02094, EC 2.7.4.9). Catalysed by dTMP kinase: CKBE_00461.
6) dTDP <=> dTTP. ATP + dTDP <=> ADP + dTTP (R02093, EC 2.7.4.6). Catalysed by nucleoside-diphosphate kinase: CKBE_00512.

[Pyrimidine ribonucleotide biosynthesis, UMP => UDP/UTP,CDP/CTP (module M00052, complete in this genome)]
1) UMP <=> UDP. ATP + UMP <=> ADP + UDP (R00158, EC 2.7.4.22). Catalysed by uridylate kinase: CKBE_00442.
2) UDP <=> UTP. ATP + UDP <=> ADP + UTP (R00156, EC 2.7.4.6). Catalysed by nucleoside-diphosphate kinase: CKBE_00512.
3) UTP => CTP. ATP + UTP + Ammonia <=> ADP + Orthophosphate + CTP (R00571, EC 6.3.4.2). Catalysed by CTP synthase: pyrG (CKBE_00560). Alternatively: ATP + UTP + L-Glutamine + H2O <=> ADP + Orthophosphate + CTP + L-Glutamate (R00573, EC 6.3.4.2). Catalysed by CTP synthase: pyrG.
4) CTP <=> CDP. ATP + CDP <=> ADP + CTP (R00570, EC 2.7.4.6). Catalysed by nucleoside-diphosphate kinase: CKBE_00512.

[Deoxyribonucleotide biosynthesis, ADP/GDP/CDP/UDP => dATP/dGTP/dCTP/dUTP (module M00053, complete in this genome)]
1) ADP => dADP. dADP + Thioredoxin disulfide + H2O <=> Thioredoxin + ADP (R02017, EC 1.17.4.1). Catalysed by ribonucleoside-diphosphate reductase alpha chain: nrdA; ribonucleoside-diphosphate reductase beta chain: CKBE_00032.
2) dADP => dATP. ATP + dADP <=> ADP + dATP (R01137, EC 2.7.4.6). Catalysed by nucleoside-diphosphate kinase: CKBE_00512.
3) New starting compound: GDP => dGDP. dGDP + Thioredoxin disulfide + H2O <=> GDP + Thioredoxin (R02019, EC 1.17.4.1). Catalysed by ribonucleoside-diphosphate reductase alpha chain: nrdA; ribonucleoside-diphosphate reductase beta chain: CKBE_00032.
4) dGDP => dGTP. ATP + dGDP <=> ADP + dGTP (R01857, EC 2.7.4.6). Catalysed by nucleoside-diphosphate kinase: CKBE_00512.
5) New starting compound: CDP => dCDP. dCDP + Thioredoxin disulfide + H2O <=> Thioredoxin + CDP (R02024, EC 1.17.4.1). Catalysed by ribonucleoside-diphosphate reductase alpha chain: nrdA; ribonucleoside-diphosphate reductase beta chain: CKBE_00032.
6) dCDP <=> dCTP. ATP + dCDP <=> ADP + dCTP (R02326, EC 2.7.4.6). Catalysed by nucleoside-diphosphate kinase: CKBE_00512.
7) New starting compound: UDP => dUDP. Reaction R02018 (nrdA, CKBE_00032), as in step 1 of module M00938.
8) dUDP <=> dUTP. Reaction R02331 (CKBE_00512), as in step 2 of module M00938.

[De novo pyrimidine biosynthesis, glutamine (+ PRPP) => UMP (module M00051, partly present)]
1) L-Glutamine => Carbamoyl phosphate. 2 ATP + L-Glutamine + HCO3- + H2O <=> 2 ADP + Orthophosphate + L-Glutamate + Carbamoyl phosphate (R00575, EC 6.3.5.5). Catalysed by carbamoyl-phosphate synthase large subunit: carB (CKBE_00304); carbamoyl-phosphate synthase small subunit: carA (CKBE_00303).
2) Carbamoyl phosphate => N-Carbamoyl-L-aspartate. Carbamoyl phosphate + L-Aspartate <=> Orthophosphate + N-Carbamoyl-L-aspartate (R01397, EC 2.1.3.2). Catalysed by aspartate carbamoyltransferase catalytic subunit: CKBE_00333.
3) N-Carbamoyl-L-aspartate <=> (S)-Dihydroorotate. (S)-Dihydroorotate + H2O <=> N-Carbamoyl-L-aspartate (R01993, EC 3.5.2.3). Catalysed by dihydroorotase: pyrC (CKBE_00692).
4) (S)-Dihydroorotate <=> Orotate. (S)-Dihydroorotate + Quinone <=> Orotate + Hydroquinone (R01868, EC 1.3.5.2). Catalysed by dihydroorotate dehydrogenase: pyrD (CKBE_00645).
5) Orotate + 5-Phospho-alpha-D-ribose 1-diphosphate <=> Orotidine 5'-phosphate. Orotidine 5'-phosphate + Diphosphate <=> Orotate + 5-Phospho-alpha-D-ribose 1-diphosphate (R01870, EC 2.4.2.10). Catalysed by orotate phosphoribosyltransferase: pyrE (CKBE_00087).
6) Orotidine 5'-phosphate => UMP. Orotidine 5'-phosphate <=> UMP + CO2 (R00965, EC 4.1.1.23). Catalysed by orotidine-5'-phosphate decarboxylase: pyrF (CKBE_00401).

[Further reactions]
  UMP => Uridine. UMP + H2O <=> Uridine + Orthophosphate (R00963, EC 3.1.3.5). Catalysed by 5'/3'-nucleotidase: CKBE_00390.
  dUMP => dUDP. ATP + dUMP <=> ADP + dUDP (R02098, EC 2.7.4.9). Catalysed by dTMP kinase: CKBE_00461.
  dUMP => Deoxyuridine. dUMP + H2O <=> Deoxyuridine + Orthophosphate (R02102, EC 3.1.3.5). Catalysed by 5'/3'-nucleotidase: CKBE_00390.
  dTMP => Thymidine. dTMP + H2O <=> Thymidine + Orthophosphate (R01569, EC 3.1.3.5). Catalysed by 5'/3'-nucleotidase: CKBE_00390.
  CMP => Cytidine. CMP + H2O <=> Cytidine + Orthophosphate (R00511, EC 3.1.3.5). Catalysed by 5'/3'-nucleotidase: CKBE_00390.
  CMP <=> CDP. ATP + CMP <=> ADP + CDP (R00512, EC 2.7.4.25). Catalysed by CMP/dCMP kinase: CKBE_00541.
  dCMP => Deoxycytidine. dCMP + H2O <=> Deoxycytidine + Orthophosphate (R01664, EC 3.1.3.5). Catalysed by 5'/3'-nucleotidase: CKBE_00390.
  dCMP <=> dCDP. ATP + dCMP <=> ADP + dCDP (R01665, EC 2.7.4.25). Catalysed by CMP/dCMP kinase: CKBE_00541.
  2'-Deoxy-5-hydroxymethylcytidine-5'-diphosphate => 2'-Deoxy-5-hydroxymethylcytidine-5'-triphosphate. 2'-Deoxy-5-hydroxymethylcytidine-5'-diphosphate + ATP <=> 2'-Deoxy-5-hydroxymethylcytidine-5'-triphosphate + ADP (R00139, EC 2.7.4.6). Catalysed by nucleoside-diphosphate kinase: CKBE_00512.
  dCTP => dUTP. dCTP + H2O <=> dUTP + Ammonia (R02325, EC 3.5.4.13). Catalysed by dCTP deaminase: CKBE_00252.
  3'-UMP => Uridine. 3'-UMP + H2O <=> Uridine + Orthophosphate (R01877, EC 3.1.3.6). Catalysed by 5'/3'-nucleotidase: CKBE_00390.
  3'-CMP => Cytidine. 3'-CMP + H2O <=> Cytidine + Orthophosphate (R02370, EC 3.1.3.6). Catalysed by 5'/3'-nucleotidase: CKBE_00390.

[Modules complete in this genome]
  Pyrimidine ribonucleotide biosynthesis, UMP => UDP/UTP,CDP/CTP (M00052)
  Deoxyribonucleotide biosynthesis, ADP/GDP/CDP/UDP => dATP/dGTP/dCTP/dUTP (M00053)
  Pyrimidine deoxyribonucleotide biosynthesis, UDP => dTTP (M00938)
